# C5-Branched dibasic acid metabolism - Mycobacteroides sp. PCS013
KEGG pathway myy00660
Organism: Mycobacteroides sp. PCS013
Genes are placed on KEGG's reference pathway by orthology. The organism may not use every step.
Only part of this genome's gene assignments is listed here.
Class: Metabolism > Carbohydrate metabolism

[Reactions]
* Pyruvate => (S)-2-Acetolactate. (S)-2-Acetolactate + CO2 <=> 2 Pyruvate (R00226, EC 2.2.1.6). Catalysed by acetolactate synthase I/III small subunit: ilvN (RHO23_12135).
* Itaconate <=> Itaconyl-CoA. ATP + Itaconate + CoA <=> ADP + Orthophosphate + Itaconyl-CoA (R02404, EC 6.2.1.5). Catalysed by succinyl-CoA synthetase alpha subunit: sucD (RHO23_01145); succinyl-CoA synthetase beta subunit: sucC (RHO23_01140).
